Inositol phosphate metabolism - Sutcliffiella horikoshii
KEGG pathway bhk00562
Organism: Sutcliffiella horikoshii (Prokaryotes > Bacteria > Bacilli > Sutcliffiella)
Derived from the reference map by orthology, which does not show that the pathway is active here.
Class: Metabolism > Carbohydrate metabolism

[Reactions]
- 1D-myo-Inositol 3-phosphate => myo-Inositol. 1D-myo-Inositol 3-phosphate + H2O <=> myo-Inositol + Orthophosphate (R01187, EC 3.1.3.25). Catalysed by myo-inositol-1(or 4)-monophosphatase: B4U37_09140.
- Inositol 1-phosphate => myo-Inositol. Inositol 1-phosphate + H2O <=> myo-Inositol + Orthophosphate (R01185, EC 3.1.3.25). Catalysed by myo-inositol-1(or 4)-monophosphatase: B4U37_09140.
- 3-Oxopropanoate => Acetyl-CoA. 3-Oxopropanoate + CoA + NAD+ <=> Acetyl-CoA + CO2 + NADH + H+ (R00705, EC 1.2.1.18, 1.2.1.27). Catalysed by malonate-semialdehyde dehydrogenase (acetylating) / methylmalonate-semialdehyde dehydrogenase: B4U37_15640.
- 3-Oxopropanoate => Acetyl-CoA. 3-Oxopropanoate + CoA + NADP+ <=> Acetyl-CoA + CO2 + NADPH + H+ (R00706, EC 1.2.1.18). Catalysed by malonate-semialdehyde dehydrogenase (acetylating) / methylmalonate-semialdehyde dehydrogenase: B4U37_15640.
- Glycerone phosphate => D-Glyceraldehyde 3-phosphate. D-Glyceraldehyde 3-phosphate <=> Glycerone phosphate (R01015, EC 5.3.1.1). Catalysed by triosephosphate isomerase (TIM): B4U37_18870, B4U37_21075.
- myo-Inositol 4-phosphate => myo-Inositol. myo-Inositol 4-phosphate + H2O <=> myo-Inositol + Orthophosphate (R01186, EC 3.1.3.25). Catalysed by myo-inositol-1(or 4)-monophosphatase: B4U37_09140.
- scyllo-Inositol <=> 2,4,6/3,5-Pentahydroxycyclohexanone. scyllo-Inositol + NADP+ <=> 2,4,6/3,5-Pentahydroxycyclohexanone + NADPH + H+ (R09954, EC 1.1.1.-). Catalysed by scyllo-inositol 2-dehydrogenase (NADP+): B4U37_11355.
